# ABC transporters - Thiothrix litoralis
KEGG pathway tlo02010
Organism: Thiothrix litoralis (Prokaryotes > Bacteria > other Gammaproteobacteria > Thiothrix)
Projected from a reference pathway through KEGG orthologs, so not all of it need apply to this organism.
Only part of this genome's gene assignments is listed here.
Class: Environmental Information Processing > Membrane transport

Interactions and regulation (reference wiring, genes placed by orthology)
  Key: -> activation, -| inhibition, => induced expression, =| repressed expression, --- binding, -+- dissociation, ..> indirect effect, -/- lost interaction, ... state change.
  Orthophosphate is linked to the complex of pstA + pstC (relation type not given)
  Nitrate/Nitrite/Cyanate is linked to the complex of J9253_12230 [nrtC] + J9253_12240 [nrtB] + J9253_12245 [nrtA] (relation type not given)
  Lipopolysaccharide is linked to J9253_20840 [wzm] (relation type not given)
  Spermidine/Putrescine is linked to the complex of potA + potB + potC (relation type not given)
  Molybdate is linked to the complex of modC + modB + modA (relation type not given)
  Lipoprotein is linked to J9253_03915 [lolC_E_F] (relation type not given)
  L-Arginine/L-Ornithine is linked to the complex of J9253_13530 [aotQ] + J9253_13535 [aotM] (relation type not given)
  Lipopolysaccharide is linked to the complex of lptB + lptG + lptF (relation type not given)
  Betaine/Choline/L-Proline is linked to the complex of proV + proW + proX (relation type not given)
  L-Valine/L-Leucine/L-Isoleucine is linked to J9253_15670 [livK] (relation type not given)
  Mannitol/D-Sorbitol is linked to J9253_06380 [smoF] (relation type not given)
  Urea is linked to the complex of urtE + urtD + urtC + urtB + urtA (relation type not given)
  Oligopeptide is linked to the complex of J9253_02995 [oppD] + oppB (relation type not given)
  Phospholipid is linked to J9253_01405 [mlaE] (relation type not given)
  Adenosine/Inosine/Uridine is linked to J9253_12870 [nupA] (relation type not given)
  Zinc cation is linked to znuC (relation type not given)

Genes
  J9253_15670: ABC transporter substrate-binding protein [K01999]
  proV (J9253_02465): glycine betaine/proline transport system ATP-binding protein [K02000; EC 7.6.2.9]
  proW (J9253_02470): glycine betaine/proline transport system permease protein [K02001]
  proX (J9253_02475): glycine betaine/proline transport system substrate-binding protein [K02002]
  modC (J9253_07270): molybdate transport system ATP-binding protein [K02017; EC 7.3.2.5]
  modC (J9253_07810): molybdate transport system ATP-binding protein [K02017; EC 7.3.2.5]
  modB (J9253_07275): molybdate transport system permease protein [K02018]
  modB (J9253_07815): molybdate transport system permease protein [K02018]
  modA (J9253_07280): molybdate transport system substrate-binding protein [K02020]
  modA (J9253_07820): molybdate transport system substrate-binding protein [K02020]
  pstC (J9253_08905): phosphate transport system permease protein [K02037]
  pstA (J9253_08910): phosphate transport system permease protein [K02038]
  J9253_01405: ABC transporter permease [K02066]
  lptB (J9253_08820): lipopolysaccharide export system ATP-binding protein [K06861; EC 7.5.2.5]
  lptF (J9253_17275): lipopolysaccharide export system permease protein [K07091]
  J9253_20840: ABC transporter permease [K09690]
  J9253_03915: lipoprotein-releasing ABC transporter permease subunit [K09808]
  ftsX (J9253_00340): cell division transport system permease protein [K09811]
  ftsE (J9253_00345): cell division transport system ATP-binding protein [K09812]
  znuC (J9253_19535): zinc transport system ATP-binding protein [K09817; EC 7.2.2.20]
  J9253_13535: ABC transporter permease [K10023]
  J9253_13530: ABC transporter permease [K10024]
  J9253_06380: sugar ABC transporter permease [K10228]
  potC (J9253_06850): spermidine/putrescine transport system permease protein [K11070]
  potB (J9253_06865): spermidine/putrescine transport system permease protein [K11071]
  potA (J9253_06870): spermidine/putrescine transport system ATP-binding protein [K11072; EC 7.6.2.11]
  msbA (J9253_08575): ATP-binding cassette, subfamily B, bacterial MsbA [K11085; EC 7.5.2.6]
  lptG (J9253_17270): lipopolysaccharide export system permease protein [K11720]
  urtA (J9253_12960): urea transport system substrate-binding protein [K11959]
  urtB (J9253_12955): urea transport system permease protein [K11960]
  urtC (J9253_12950): urea transport system permease protein [K11961]
  urtD (J9253_12945): urea transport system ATP-binding protein [K11962]
  urtE (J9253_12940): urea transport system ATP-binding protein [K11963]
  J9253_00330: ABC transporter ATP-binding protein [K13896]
  J9253_12245: nitrate/nitrite transport system substrate-binding protein [K15576]
  J9253_12240: nitrate/nitrite transport system permease protein [K15577]
  J9253_12230: nitrate/nitrite transport system ATP-binding protein [K15578; EC 7.3.2.4]
  oppB (J9253_04780): oligopeptide transport system permease protein [K15581]
  J9253_02995: ABC transporter ATP-binding protein [K15583]
  cydC (J9253_02535): ATP-binding cassette, subfamily C, bacterial CydC [K16012]
  cydD (J9253_02530): ATP-binding cassette, subfamily C, bacterial CydD [K16013]
  J9253_12870: ABC transporter ATP-binding protein [K23537]
  J9253_13870: ABC transporter ATP-binding protein/permease [K24821]
